Organism: Oryza sativa Kitaake
Source: MapMan bin assignment (PLAZA 5.0)

Genes assigned to this bin (3):
- OsKitaake01g268000
- OsKitaake01g085800
- OsKitaake05g208200

MapMan bin: Solute transport > primary active transport > V-type ATPase complex > peripheral V1 subcomplex > subunit E
Identifier: 24.1.1.2.5
Parent bin: Solute transport > primary active transport > V-type ATPase complex > peripheral V1 subcomplex
